L-kynurenine degradation in Chitinophaga skermanii

Class: Amino-acid degradation. Proteins placed by automatic annotation (unreviewed entries).

Sub-pathway: L-alanine and anthranilate from L-kynurenine
Step 1 of 1: kynureninase (EC 3.7.1.3). Genes: kynU (LX64_00193, A0A327R3F1)
  L-kynurenine + H2O = anthranilate + L-alanine + H(+) [RHEA:16813]
  3-hydroxy-L-kynurenine + H2O = 3-hydroxyanthranilate + L-alanine + H(+) [RHEA:25143]
